DTTP biosynthesis in Leptospira ilyithenensis

Class: Pyrimidine metabolism. Proteins placed by automatic annotation (unreviewed entries).

Member: thymidylate synthase (FAD) (EC 2.1.1.148). Genes: thyX (EHS11_08190, A0A4R9LS86)
  dUMP + (6R)-5,10-methylene-5,6,7,8-tetrahydrofolate + NADPH + H(+) = dTMP + (6S)-5,6,7,8-tetrahydrofolate + NADP(+) [RHEA:29043]
